One subsystem of 2817476.3 (emmamglass/ProbioticsAndWomensHealth), a genome-scale metabolic model of Bacillus sanguinis: 11 reactions and 36 genes.
The model file names no subsystems; reactions are grouped by the subsystem or pathway that their identifiers have in BiGG, VMH, KEGG or MetaCyc, so a group may be only a fragment of its pathway.
Gene identifiers with a prefix, such as sld:T261_0279, appear to be sequence matches in KEGG and can belong to other species.

1. D-Glyceraldehyde:Nad+ Oxidoreductase, EC 1.2.1.3
   D-Glyceraldehyde + H2O + NAD => NADH + 2 H+ + Glycerate  (cytosol)
   Genes: sld:T261_0279 or btk:BT9727_1176 or bty:Btoyo_0767 or ban:BA_2831

2. Triacylglycerol acylhydrolase, EC 3.1.1.3
   Triglyceride + H2O <=> 1,2-Diacyl-sn-glycerol + H+ + Fatty acid  (cytosol)
   Genes: amac:MASE_11915 or bcz:BCE33L4616 or sfc:Spiaf_0449 or btf:YBT020_13010 or ome:OLMES_3852

3. ATP:glycerone phosphotransferase, EC 2.7.1.29
   ATP + Glycerone <=> ADP + H+ + Glycerone-phosphate  (cytosol)
   Genes: bcr:BCAH187_A1132 or bcx:BCA_1007 or ban:BA_0965

4. Phosphatidylglycerol:Membrane-Derived-Oligosaccharide-D-Glucose Glycerophosphotransferase, EC 2.7.8.20
   Diglucosyl-diacylglycerol + Phosphatidylglycerol <=> Glycerophosphoglycoglycerolipid + 1,2-Diacyl-sn-glycerol  (cytosol)
   Genes: bar:GBAA_2947 or bca:BCE_1538 or bar:GBAA_1436 or orn:DV701_17895 or bcf:bcf_18675 or far:ABE41_017125 or bwd:CT694_28140

5. UDPglucose:1,2-diacylglycerol 3-D-glucosyltransferase, EC 2.4.1.157, 2.4.1.336
   UDP-glucose + 1,2-Diacyl-sn-glycerol <=> Glcbeta1->3acyl2Gro + UDP  (cytosol)
   Genes: bcef:BcrFT9_00470 or tnr:Thena_0183 or mbf:BHV42_03375 or sync:CB0101_08245

6. Diglucosyl diacylglycerol synthase, EC 2.4.1.-, 2.4.1.315
   Glcbeta1->3acyl2Gro + UDP-glucose <=> Diglucosyl-diacylglycerol + UDP  (cytosol)
   Genes: bcef:BcrFT9_00470

7. ATP:1,2-diacylglycerol 3-phosphotransferase, EC 2.7.1.107
   ATP + 1,2-Diacyl-sn-glycerol <=> 1,2-diacyl-sn-glycerol 3-phosphate + ADP + H+  (cytosol)
   Genes: apr:Apre_0330 or ban:BA_0323 or bcn:Bcen_1660 or prd:F7984_01180

8. Diacylglycerol Acylhydrolase, EC 3.1.1.3, 3.1.1.79
   H2O + 1,2-Diacyl-sn-glycerol <=> Glyceride + Carboxylic acid + H+  (cytosol)
   Genes: amac:MASE_11915 or bcz:BCE33L4616 or sfc:Spiaf_0449 or btf:YBT020_13010 or ome:OLMES_3852

9. Monoacylglycerol Acylhydrolase, EC 3.1.1.23, 3.1.1.79
   H2O + Glyceride <=> Carboxylic acid + H+ + Glycerol  (cytosol)
   Genes: acl:ACL_0543 or pom:MED152_09970 or tcb:TCARB_0775 or rup:DTQ70_08575

10. ATP:glycerol 3-phosphotransferase, EC 2.7.1.30
   ATP + Glycerol <=> ADP + H+ + Glycerol-3-phosphate  (cytosol)
   Genes: bah:BAMEG_3544

11. Sn-Glycerol-3-Phosphate Phosphohydrolase, EC 3.1.3.21
   Glycerol-3-phosphate + H2O => Glycerol + Phosphate  (cytosol)
   Genes: vig:BKP57_15180 or apak:AP3564_14910 or bcl:ABC0854 or vpn:A21D_00453

Subsystem: Glycerolipid metabolism